Amino sugar and nucleotide sugar metabolism in Eremothecium sinecaudum
Subsystem of Eremothecium_sinecaudum (Yeast-Species-GEMs, models), a genome-scale metabolic model of Eremothecium sinecaudum. It holds 17 reactions and 17 genes.

1. hexokinase (D-fructose:ATP) (r_0533), EC 2.7.1.1
   ATP + D-fructose → ADP + D-fructose 6-phosphate + H+  (cytoplasm)
   Genes: A0A0X8HVU3_9SACH

2. glucose-6-phosphate isomerase (r_0467), EC 5.3.1.9
   D-glucose 6-phosphate ⇌ D-fructose 6-phosphate  (cytoplasm)
   Genes: A0A0X8HSU0_9SACH

3. glutamine-fructose-6-phosphate transaminase (r_0477), EC 2.6.1.16
   D-fructose 6-phosphate + L-glutamine → alpha-D-glucosamine 6-phosphate + L-glutamate  (cytoplasm)
   Genes: AW171_hschr2389 [A0A109UX04_9SACH]

4. N-acetylglucosamine-6-phosphate synthase (r_0760), EC 2.3.1.4
   acetyl-CoA + alpha-D-glucosamine 6-phosphate ⇌ coenzyme A + H+ + N-acetyl-D-glucosamine 6-phosphate  (cytoplasm)
   Genes: A0A0X8HQS7_9SACH

5. phosphoacetylglucosamine mutase (r_0882), EC 5.4.2.3
   N-acetyl-D-glucosamine 6-phosphate ⇌ N-acetyl-alpha-D-glucosamine 1-phosphate  (cytoplasm)
   Genes: A0A0X8HRM4_9SACH

6. UDP-N-acetylglucosamine diphosphorylase (r_1069), EC 2.7.7.23
   H+ + N-acetyl-alpha-D-glucosamine 1-phosphate + UTP ⇌ diphosphate + UDP-N-acetyl-alpha-D-glucosamine  (cytoplasm)
   Genes: A0A0X8HUM9_9SACH

7. chitin synthase (r_0272), EC 2.4.1.16
   UDP-N-acetyl-alpha-D-glucosamine → chitin + H+ + UDP  (cytoplasm)
   Genes: A0A120K1J2_9SACH or A0A0X8HV70_9SACH or A0A109V059_9SACH

8. chitin deacetylase (r_0271), EC 3.5.1.41
   chitin [cytoplasm] + H2O [cytoplasm] → acetate [cytoplasm] + chitosan [cell envelope] + H+ [cytoplasm]
   Genes: AW171_hschr84651 [A0A0X8HVQ1_9SACH]

9. phosphoglucosamine mutase (r_0890), EC 5.4.2.3
   alpha-D-glucosamine 1-phosphate ⇌ alpha-D-glucosamine 6-phosphate  (cytoplasm)
   Genes: A0A0X8HRM4_9SACH

10. mannose-6-phosphate isomerase (r_0723), EC 5.3.1.8
   D-mannose 6-phosphate ⇌ D-fructose 6-phosphate  (cytoplasm)
   Genes: A0A120K283_9SACH

11. hexokinase (D-glucose:ATP) (r_0534), EC 2.7.1.1, 2.7.1.2
   ATP + D-glucose → ADP + D-glucose 6-phosphate + H+  (cytoplasm)
   Genes: AW171_hschr31335 [A0A109UY77_9SACH] or A0A0X8HVU3_9SACH

12. phosphoglucomutase (r_0888), EC 5.4.2.2
   D-glucose 6-phosphate ⇌ D-glucose 1-phosphate  (cytoplasm)
   Genes: AW171_hschr2397 [A0A120K101_9SACH]

13. UTP-glucose-1-phosphate uridylyltransferase (r_1084), EC 2.7.7.9
   D-glucose 1-phosphate + H+ + UTP ⇌ diphosphate + UDP-D-glucose  (cytoplasm)
   Genes: AW171_hschr74289 [A0A120K2Q2_9SACH]

14. hexokinase (D-mannose:ATP) (r_0535), EC 2.7.1.1
   ATP + D-mannose → ADP + D-mannose 6-phosphate + H+  (cytoplasm)
   Genes: A0A0X8HVU3_9SACH

15. phosphomannomutase (r_0902), EC 5.4.2.8
   D-mannose 1-phosphate ⇌ D-mannose 6-phosphate  (cytoplasm)
   Genes: A0A109UYP8_9SACH

16. mannose-1-phosphate guanylyltransferase (r_0722), EC 2.7.7.13
   D-mannose 1-phosphate + GTP + H+ → diphosphate + GDP-alpha-D-mannose  (cytoplasm)
   Genes: A0A109UWA1_9SACH

17. phosphopentomutase (r_0907), EC 5.4.2.2, 5.4.2.7
   alpha-D-ribose 1-phosphate(2-) ⇌ ribose-5-phosphate  (cytoplasm)
   Genes: AW171_hschr2397 [A0A120K101_9SACH] or A0A120K232_9SACH

Genes: AW171_hschr84651, A0A120K1J2_9SACH, A0A0X8HV70_9SACH, A0A109V059_9SACH, A0A0X8HSU0_9SACH, AW171_hschr2389, A0A0X8HVU3_9SACH, AW171_hschr31335, A0A109UWA1_9SACH, A0A120K283_9SACH, A0A0X8HQS7_9SACH, A0A0X8HRM4_9SACH, AW171_hschr2397, A0A109UYP8_9SACH, A0A120K232_9SACH, A0A0X8HUM9_9SACH, AW171_hschr74289